AGORA2 Campylobacter curvus DSM 6644: NAD metabolism
Organism: Campylobacter curvus DSM 6644
13 reactions and 14 genes.

1. NAD Kinase (NADK), EC 2.7.1.23
   ATP + NAD+ → ADP + H+ + NADP+  (cytosol)
   Genes: C514_RS0105620
   Rhea 18632; KEGG R00104; MetaNetX MNXR101882

2. NAD kinase (dTTP) (NADK2), EC 2.7.1.23
   dTTP + NAD+ → dTDP + H+ + NADP+  (cytosol)
   Genes: C514_RS0105620
   MetaNetX MNXR94325

3. nicotinamide-nucleotide adenylyltransferase (NMNAT), EC 2.7.7.1, 2.7.7.18
   ATP + H+ + NMN → NAD+ + Diphosphate  (cytosol)
   Genes: C514_RS0106860
   Rhea 21363; KEGG R00137; MetaNetX MNXR95841

4. NMN phosphatase (NMNPH), EC 3.1.3.2
   ADP + H+ + NMN → ATP + N-Ribosylnicotinamide  (cytosol)
   Genes: C514_RS0105065
   MetaNetX MNXR4644

5. Purine-Nucleoside Phosphorylase (PNP), EC 2.4.2.-, 2.4.2.1
   phosphate + N-Ribosylnicotinamide ⇌ H+ + Nicotinamide + alpha-D-Ribose 1-phosphate  (cytosol)
   Genes: C514_RS0103555 or CCVT_RS00255
   KEGG R02294; MetaNetX MNXR103048

6. nicotinamidase (NNAM), EC 3.5.1.19
   H2O + Nicotinamide → Nicotinate + Ammonium  (cytosol)
   Genes: C514_RS0105830
   MetaNetX MNXR83458

7. NAPRTase (NAPRT), EC 2.4.2.11
   H+ + Nicotinate + 5-Phospho-alpha-D-ribose 1-diphosphate → Nicotinate D-ribonucleotide + Diphosphate  (cytosol)
   Genes: C514_RS0100430 or CCVT_RS08580 or CCVT_RS06675 or CCVT_RS07210
   MetaNetX MNXR101910

8. Nicotinate-Nucleotide Adenylyltransferase (NNATr), EC 2.7.7.1, 2.7.7.18
   ATP + H+ + Nicotinate D-ribonucleotide → Deamino-NAD+ + Diphosphate  (cytosol)
   Genes: 1121268.3.1387_4.peg
   Rhea 22863; KEGG R03005; MetaNetX MNXR101978

9. NAD synthase (nh3) (NADS1), EC 6.3.1.5, 6.3.5.1
   ATP + Deamino-NAD+ + Ammonium → AMP + H+ + NAD+ + Diphosphate  (cytosol)
   Genes: 1121268.3.987.peg
   Rhea 21191; KEGG R00189; MetaNetX MNXR101897

10. NAD Synthase (Glutamine-Hydrolysing) (NADS2), EC 6.3.5.1
   ATP + Deamino-NAD+ + L-glutamine + H2O → AMP + L-glutamate + H+ + NAD+ + Diphosphate  (cytosol)
   Genes: purS
   Rhea 24387; KEGG R00257; MetaNetX MNXR97678

11. Nicotinate-nucleotide dimethylbenzimidazole phosphoribosyltransferase (NNDMBRT), EC 2.4.2.21
   5,6-Dimethylbenzimidazole + Nicotinate D-ribonucleotide → N1-(5-Phospho-alpha-D-ribosyl)-5,6-dimethylbenzimidazole + H+ + Nicotinate  (cytosol)
   MetaNetX MNXR3837

12. nucleotide phosphatase (NP1_r), EC 2.4.2.1
   H+ + Nicotinate + alpha-D-Ribose 1-phosphate ⇌ Nicotinate D-ribonucleoside + phosphate  (cytosol)
   Genes: C514_RS0103555 or CCVT_RS00255
   MetaNetX MNXR3856

13. Nicotinate-Nucleotide Diphosphorylase (Carboxylating) (NNDPR), EC 2.4.2.19
   2 H+ + 5-Phospho-alpha-D-ribose 1-diphosphate + quinolinate(2-) → CO2 + Nicotinate D-ribonucleotide + Diphosphate  (cytosol)
   Genes: 1121268.3.946.peg
   Rhea 12736; KEGG R03348; MetaNetX MNXR101980